Organism: Fervidobacterium gondwanense DSM 13020. Proteins placed by automatic annotation (unreviewed entries).

Sub-pathway: 2-hydroxy-3-oxobutyl phosphate from D-ribulose 5-phosphate
Step 1 of 1: 3,4-dihydroxy-2-butanone-4-phosphate synthase (EC 4.1.99.12); GTP cyclohydrolase II (EC 3.5.4.25). Genes: ribA (SAMN02745226_01794, A0A1M7TAW7)
  D-ribulose 5-phosphate = (2S)-2-hydroxy-3-oxobutyl phosphate + formate + H(+) [RHEA:18457]
  GTP + 4 H2O = 2,5-diamino-6-hydroxy-4-(5-phosphoribosylamino)-pyrimidine + formate + 2 phosphate + 3 H(+) [RHEA:23704]

Sub-pathway: 5-amino-6-(D-ribitylamino)uracil from GTP
Step 2 of 4: diaminohydroxyphosphoribosylaminopyrimidine deaminase (EC 3.5.4.26); 5-amino-6-(5-phosphoribosylamino)uracil reductase (EC 1.1.1.193). Genes: SAMN02745226_01796 (A0A1M7TB26)
  2,5-diamino-6-hydroxy-4-(5-phosphoribosylamino)-pyrimidine + H2O + H(+) = 5-amino-6-(5-phospho-D-ribosylamino)uracil + NH4(+) [RHEA:21868]
  5-amino-6-(5-phospho-D-ribitylamino)uracil + NADP(+) = 5-amino-6-(5-phospho-D-ribosylamino)uracil + NADPH + H(+) [RHEA:17845]

Sub-pathway: riboflavin from 2-hydroxy-3-oxobutyl phosphate and 5-amino-6-(D-ribitylamino)uracil
Step 1 of 2: 6,7-dimethyl-8-ribityllumazine synthase (EC 2.5.1.78). Genes: ribH (SAMN02745226_01793, A0A1M7TAX6)
  (2S)-2-hydroxy-3-oxobutyl phosphate + 5-amino-6-(D-ribitylamino)uracil = 6,7-dimethyl-8-(1-D-ribityl)lumazine + phosphate + 2 H2O + H(+) [RHEA:26152]

Pathway: riboflavin biosynthesis (cofactor biosynthesis) in Fervidobacterium gondwanense DSM 13020.
